Organism: Ceratophyllum demersum
Source: MapMan bin assignment (PLAZA 5.0)

Genes assigned to this bin (5):
CDE04G1912, CDE04G2357, CDE04G3453, CDE06G0882, CDE06G2794

MapMan bin: Protein modification > phosphorylation > CAMK protein kinase superfamily > PEP carboxylase kinase (PPCK)
Identifier: 18.4.5.7
Parent bin: Protein modification > phosphorylation > CAMK protein kinase superfamily
